Coenzyme F420 biosynthesis in Geodermatophilus telluris

Class: Cofactor biosynthesis. Proteins placed by automatic annotation (unreviewed entries).

Member: phosphoenolpyruvate guanylyltransferase (EC 2.7.7.105). Genes: fbiD (SAMN05660690_0105, A0A1G6HZI0)
  phosphoenolpyruvate + GTP + H(+) = enolpyruvoyl-2-diphospho-5'-guanosine + diphosphate [RHEA:30519]
